L-arabinose degradation via L-ribulose in Blautia segnis

Class: Carbohydrate degradation. Proteins placed by automatic annotation (unreviewed entries).

Sub-pathway: D-xylulose 5-phosphate from L-arabinose (bacterial route)
Step 1 of 3: L-arabinose isomerase (EC 5.3.1.4). Genes: araA (H8S54_17495, A0A8I0ADT3)
  beta-L-arabinopyranose = L-ribulose [RHEA:14821]
